# RNA processing > pre-mRNA splicing > spliceosome-associated non-snRNP MOS4-associated complex (MAC) > associated components > component MOS2

Organism: Tripterygium wilfordii
Source: MapMan bin assignment (PLAZA 5.0)

Genes assigned to this bin (2):
- TWI34G1093
- TWI32G1304

Identifier: 16.2.5.2.8
Parent bin: RNA processing > pre-mRNA splicing > spliceosome-associated non-snRNP MOS4-associated complex (MAC) > associated components
